Butanoate metabolism in Lactobacillus paracasei subsp paracasei Lpp46
Subsystem of AGORA2 Lactobacillus paracasei subsp paracasei Lpp46, a genome-scale metabolic model of Lactobacillus paracasei subsp paracasei Lpp46, version 2.01. It holds 3 reactions and 5 genes.
Reactions are grouped by the subsystem they have in other AGORA2 strains.

- (S)-2-Acetolactate + H+ => (R)-Acetoin + CO2 in the cytoplasm. acetolactate decarboxylase (EC 4.1.1.5), encoded by WP_003566135.1 or LPP46_RS01970.
- ATP + Butyrate <=> ADP + Butanoyl phosphate in the cytoplasm. Butyrate kinase, reversible (EC 2.7.2.7), encoded by WP_003565506.1 or LPP46_RS08110.
- H2O + NAD+ + Succinic semialdehyde <=> 2 H+ + NADH + Succinate in the cytoplasm. succinate-semialdehyde dehydrogenase (NAD), reversible (EC 1.2.1.16, 1.2.1.24), encoded by LPP46_RS03560.